A KEGG organism pathway
Organism: Actinoallomurus sp. NBC_01490 (Prokaryotes > Bacteria > Actinomycetota > Actinoallomurus)
Projected from a reference pathway through KEGG orthologs, so not all of it need apply to this organism.

## Genes
* OG417_41855: Rne/Rng family ribonuclease [K08300; EC 3.1.26.12]
* eno (OG417_24160): phosphopyruvate hydratase [K01689; EC 4.2.1.11]
* eno (OG417_43815): phosphopyruvate hydratase [K01689; EC 4.2.1.11]
* OG417_17605: polyribonucleotide nucleotidyltransferase [K00962; EC 2.7.7.8]
* OG417_47675: DEAD/DEAH box helicase [K05592; EC 5.6.2.7]
* OG417_40835: RecQ family ATP-dependent DNA helicase [K03654; EC 5.6.2.4]
* recQ (OG417_41620): DNA helicase RecQ [K03654; EC 5.6.2.4]
* OG417_52550: RecQ family ATP-dependent DNA helicase [K03654; EC 5.6.2.4]
* OG417_53635: ATP-dependent DNA helicase [K03654; EC 5.6.2.4]
* rho (OG417_09575): transcription termination factor Rho [K03628]
* rho (OG417_30120): transcription termination factor Rho [K03628]
* rny (OG417_17895): ribonuclease Y [K18682; EC 3.1.-.-]
* OG417_17745: ribonuclease J [K12574; EC 3.1.-.-]
* dnaK (OG417_03790): molecular chaperone DnaK [K04043]
* OG417_09215: Hsp70 family protein [K04043]
* dnaK (OG417_24825): molecular chaperone DnaK [K04043]
* dnaK (OG417_33480): molecular chaperone DnaK [K04043]
* OG417_36610: Hsp70 family protein [K04043]
* groL (OG417_05820): chaperonin GroEL [K04077; EC 5.6.1.7]
* groL (OG417_12155): chaperonin GroEL [K04077; EC 5.6.1.7]
* groL (OG417_46290): chaperonin GroEL [K04077; EC 5.6.1.7]
* OG417_06700: RNA degradosome polyphosphate kinase [K00937; EC 2.7.4.1]

Name of this pathway: RNA degradation - Actinoallomurus sp. NBC_01490
KEGG pathway actq03018
Class: Genetic Information Processing > Folding, sorting and degradation
